# Coenzyme metabolism > tetrapyrrole biosynthesis > uroporphyrinogen III formation > porphobilinogen synthase

Organism: Beta vulgaris subsp. vulgaris
Source: MapMan bin assignment (MapMan store resource 534)

Genes assigned to this bin (1):
- bv1_007390_sswc

Identifier: 7.12.2.1
Parent bin: Coenzyme metabolism > tetrapyrrole biosynthesis > uroporphyrinogen III formation
